Pyruvate fermentation in Winogradskyella endarachnes

Class: Fermentation. Proteins placed by automatic annotation (unreviewed entries).

Sub-pathway: formate from pyruvate
Step 1 of 1: formate C-acetyltransferase (EC 2.3.1.54). Genes: pflB (GN138_07130, A0A6L6UBA2)
  formate + acetyl-CoA = pyruvate + CoA [RHEA:11844]
